RNA polymerase - Macrococcus animalis
KEGG pathway manm03020
Organism: Macrococcus animalis (Prokaryotes > Bacteria > Bacilli > Macrococcus)
Projected from a reference pathway through KEGG orthologs, so not all of it need apply to this organism.
Only part of this genome's gene assignments is listed here.
Class: Genetic Information Processing > Transcription

Genes:
- rpoB (ACMGE9_07260): DNA-directed RNA polymerase subunit beta [K03043; EC 2.7.7.6]
- rpoC (ACMGE9_07265): DNA-directed RNA polymerase subunit beta' [K03046; EC 2.7.7.6]
- rpoE (ACMGE9_07950): DNA-directed RNA polymerase subunit delta [K03048]
- rpoZ (ACMGE9_00900): DNA-directed RNA polymerase subunit omega [K03060; EC 2.7.7.6]
